A KEGG organism pathway
Organism: Streptomyces griseoviridis (Prokaryotes > Bacteria > Actinomycetota > Streptomyces)
Genes are placed on KEGG's reference pathway by orthology. The organism may not use every step.

Reactions
  Vitamin D3 => Calcidiol. Vitamin D3 + Oxygen + 2 Reduced ferredoxin + 2 H+ <=> Calcidiol + 2 Oxidized ferredoxin + H2O (R11458, EC 1.14.15.22). Catalysed by vitamin D 1,25-hydroxylase: ELQ87_03740.
  Calcidiol => Calcitriol. Calcidiol + Oxygen + 2 Reduced ferredoxin + 2 H+ <=> Calcitriol + 2 Oxidized ferredoxin + H2O (R11459, EC 1.14.15.22). Catalysed by vitamin D 1,25-hydroxylase: ELQ87_03740.

Name of this pathway: Steroid biosynthesis - Streptomyces griseoviridis
KEGG pathway sgd00100
Class: Metabolism > Lipid metabolism
